linoleate biosynthesis I (plants)

Organism: Zea mays M162W
Source: MaizeGDB_E2P2_M162W E2P2 pathway table (computationally predicted pathway/genome database)

Reactions in order:
1. oleoyl-CoA + a glycerolipid <=> a [glycerolipid]-oleate + coenzyme A (EC 2.3.1.23; RXN-9670)
   enzyme: 1-acylglycerophosphocholine O-acyltransferase, encoded by Zm00033ab265190, Zm00033ab375870, Zm00033ab385250, Zm00033ab458410
2. a [glycerolipid]-oleate + 2 reduced ferredoxin [iron-sulfur] cluster + dioxygen + 2 H+ => a [glycerolipid]-linoleate + 2 oxidized ferredoxin [iron-sulfur] cluster + 2 H2O (EC 1.14.19.23; RXN-16036)
   enzyme: acyl-lipid (n+3)-(Z)-desaturase (ferredoxin), encoded by Zm00033ab043410
3. a [glycerolipid]-oleate + 2 ferrocytochrome b5 + dioxygen + 2 H+ => a [glycerolipid]-linoleate + 2 ferricytochrome b5 + 2 H2O (EC 1.14.19.22; RXN-9669)
   no enzyme is linked to this step in the database
   follows step 1
4. a [glycerolipid]-linoleate + coenzyme A => linoleoyl-CoA + a glycerolipid (EC 2.3.1.23; RXN-16045)
   no enzyme is linked to this step in the database
   follows step 2

Genes (5): Zm00033ab265190, Zm00033ab375870, Zm00033ab385250, Zm00033ab458410, Zm00033ab043410

Identifier: PWY-5995
Pathway class: Linoleate Biosynthesis
Linked pathways: oleoyl-CoA -> oleate biosynthesis I (plants); a [glycerolipid]-linoleate -> α-linolenate biosynthesis I (plants and red algae)
Evidence in the reference record: curator inference

Summary (from the reference record of this pathway):
Linoleate (18:2) is a polyunsaturated fatty acid that is abundant in many vegetable oils, especially safflower and sunflower oils. It is an essential dietary requirement for all mammals that lack the delta12 desaturase that produces it. Linolenate (18:3), a further desaturated form from linoleate is the precursor of plant hormone jasmonic acids. Linoleate is derived from oleate (18:1). The second double bound was inserted after oleate is attached to lipids (see glycolipid desaturation, phospholipid desaturation). As depicted here, free oleate after released from oleoyl-[acp], is activated as oleoyl-CoA. Oleoyl-CoA is then incorporated into lipids and is further desaturated to linoleoyl groups.
